480035.4 (emmamglass/ProbioticsAndWomensHealth): Steroid degradation
Organism: Nocardia wallacei
7 reactions and 23 genes.
The model file names no subsystems; reactions are grouped by the subsystem or pathway that their identifiers have in BiGG, VMH, KEGG or MetaCyc, so a group may be only a fragment of its pathway.
Identifiers like nbr:O3I_002680 are KEGG genes, often of other species, which seem to stand in for this genome's matching genes.

1. Androsta-1,4-Diene-3,17-Dione,Nadh:Oxygen Oxidoreductase (9Alpha-Hydroxylating), EC 1.14.13.142
   1,4-Androstadiene-3,17-dione + NADH + O2 + H+ => 9alpha-Hydroxyandrosta-1,4-diene-3,17-dione + H2O + NAD  (cytosol)
   Genes: nbr:O3I_002680 or mcht:MCHIJ_12540 or ncy:NOCYR_1557 or nno:NONO_c43500 or ntp:CRH09_36350 or mcb:Mycch_3622 or nno:NONO_c21270

2. Cholesterol:oxygen oxidoreductase, EC 1.1.3.6
   Cholesterol + O2 => Cholestenone + H2O2  (cytosol)
   Genes: rha:RHA1_ro03863 or ntp:CRH09_02295 or ntp:CRH09_20945 or nad:NCTC11293_03175 or nno:NONO_c19220 or ntp:CRH09_16540

3. Cholesterol:Nad+ 3-Oxidoreductase, EC 1.1.1.145, 5.3.3.1
   NAD + Cholesterol <=> NADH + H+ + Cholestenone  (cytosol)
   Genes: mthn:4412656_03537

4. 5-androstene-3,17-dione delta5-delta4-isomerase, EC 5.3.3.1
   5-Androstene-3,17-dione <=> Androstenedione  (cytosol)
   Genes: msa:Mycsm_05758 or ntp:CRH09_03480 or nno:NONO_c59430

5. 3-Hydroxy-9,10-Secoandrosta-1,3,5(10)-Triene-9,17-Dione,Fmnh2:Oxygen Oxidoreductase, EC 1.14.14.12
   3-HSA + O2 + FMNH2 => 3,4-Dihydroxy-9,10-secoandrosta-1,3,5(10)-triene-9,17-dione + H2O + FMN  (cytosol)
   Genes: nbr:O3I_002675 or ssyi:EKG83_18725 or ncy:NOCYR_0500 or ltr:EVS81_09735

6. 3,4-Dihydroxy-9,10-Secoandrosta-1,3,5(10)-Triene-9,17-Dione:Oxygen 4,5-Oxidoreductase (Decyclizing), EC 1.13.11.25
   3,4-Dihydroxy-9,10-secoandrosta-1,3,5(10)-triene-9,17-dione + O2 => 3-Hydroxy-5,9,17-trioxo-4,5:9,10-disecoandrosta-1(10),2-dien-4-oate + H+  (cytosol)
   Genes: nod:FOH10_28745

7. 4,5:9,10-Diseco-3-Hydroxy-5,9,17-Trioxoandrosta-1(10),2-Diene-4-Oate Hydrolase ( (2Z,4Z)-2-Hydroxyhexa-2,4-Dienoate-Forming), EC 3.7.1.17
   3-Hydroxy-5,9,17-trioxo-4,5:9,10-disecoandrosta-1(10),2-dien-4-oate + H2O => 3-[(3aS,4S,7aS)-7a-methyl-1,5-dioxo-octahydro-1H-inden-4-yl]propanoate + (2Z,4Z)-2-hydroxyhexa-2,4-dienoate + H+  (cytosol)
   Genes: nno:NONO_c05020

Genes: nbr:O3I_002680, mcht:MCHIJ_12540, ncy:NOCYR_1557, nno:NONO_c43500, ntp:CRH09_36350, mcb:Mycch_3622, nno:NONO_c21270, rha:RHA1_ro03863, ntp:CRH09_02295, ntp:CRH09_20945, nad:NCTC11293_03175, nno:NONO_c19220, ntp:CRH09_16540, msa:Mycsm_05758, ntp:CRH09_03480, nno:NONO_c59430, nno:NONO_c05020, nbr:O3I_002675, ssyi:EKG83_18725, ncy:NOCYR_0500, ltr:EVS81_09735, nod:FOH10_28745, mthn:4412656_03537